One subsystem of EMBL GEMs Micromonospora carbonacea DSM 43168, a genome-scale metabolic model of Micromonospora carbonacea DSM 43168: 4 reactions and 7 genes.
The model file names no subsystems; reactions are grouped by the subsystem or pathway that their identifiers have in BiGG, VMH, KEGG or MetaCyc, so a group may be only a fragment of its pathway.

1. L-alanine dehydrogenase, EC 1.4.1.1
   L-Alanine + H2O + NAD+ => H+ + NADH + Ammonium + Pyruvate  (cytosol)
   Genes: WP_074472931.1 or WP_074479357.1

2. Pyridoxal-5-phosphate synthase
   Glyceraldehyde 3-phosphate + L-Glutamine + Alpha-D-Ribose 5-phosphate => L-Glutamate + H+ + 3 H2O + Phosphate + Pyridoxal 5'-phosphate  (cytosol)
   Genes: WP_043962916.1 and WP_074475970.1

3. Ornithine transacetylase, EC 2.3.1.35
   N2-Acetyl-L-ornithine + L-Glutamate <=> N-Acetyl-L-glutamate + Ornithine  (cytosol)
   Genes: WP_074476736.1 or WP_074478607.1

4. PUTA3, EC 1.2.1.88
   L-Glutamate 5-semialdehyde + H2O + NAD+ => L-Glutamate + 2 H+ + NADH  (cytosol)
   Genes: WP_074472361.1

Genes: WP_074472931.1, WP_074479357.1, WP_074476736.1, WP_074478607.1, WP_043962916.1, WP_074475970.1, WP_074472361.1

Subsystem: Amino Acid Metabolism